# Alzheimer disease - Pongo abelii (Sumatran orangutan) (part 1 of 2)
KEGG pathway pon05010
Organism: Pongo abelii (Sumatran orangutan) (Eukaryotes > Animals > Mammals > Primates)
Genes are placed on KEGG's reference pathway by orthology. The organism may not use every step.
Class: Human Diseases > Neurodegenerative disease

Interactions and regulation (reference wiring, genes placed by orthology)
* APP binds NAE1 and APBB1.
* APP inhibits GAPDH.
* MAPT inhibits ND1 group (ND1, ND2, ND3, ND4, ND4L, ND5, ND6, NDUFV1, NDUFV2, NDUFV3, NDUFA1, NDUFA2, NDUFA3, COXFA4L2, COXFA4, NDUFA5, NDUFA6, NDUFA7, NDUFA8, NDUFA9, NDUFA10, NDUFAB1, NDUFA11, NDUFA12, NDUFA13, NDUFB1, NDUFB2, NDUFB3, NDUFB4, NDUFB5, NDUFB6, NDUFB7, NDUFB8, NDUFB9, NDUFB10, NDUFB11, NDUFS1, NDUFS2, NDUFS3, NDUFS4, NDUFS5, NDUFS5P7, NDUFS6, NDUFS7, NDUFS8, NDUFC1, NDUFC2, 129058821 [ND6], 100454965 [NDUFA2], 103889157 [NDUFA3], 103892658 [NDUFA3], 129049583 [NDUFA3], 100440996 [NDUFA4], 112130742 [NDUFA4], 112134886 [NDUFA4], 112135428 [NDUFA4], 100433299 [NDUFA5], 100448660 [NDUFA5], 100459464 [NDUFA5], 134761813 [NDUFA5], 100447369 [NDUFB3], 103890345 [NDUFB4], 100441176 [NDUFB5], 100432124 [NDUFS4], 100437218 [NDUFS5], 100443000 [NDUFS5]).
* Manganese(2+) inhibits SDHA group (SDHA, SDHB, SDHC, SDHD, 100446843 [SDHA], 100937193 [SDHD]).
* RTN3/RTN4 inhibits BACE1/BACE2.
* Hg inhibits MME.
* The complex of APOE + LPL activates LRP1.
* Amyloid beta protein 40/Amyloid beta protein 42 activates PPID.
* Amyloid beta protein 40/Amyloid beta protein 42 inhibits COX3 group (COX3, COX1, COX2, COX4I1, COX4I2, COX5A, COX5B, COX6A2, COX6A1, COX6B1, COX6B2, COX6C, COX7A1, COX7A2, COX7B, COX7B2, COX7C, COX8A, COX8C, 100431194 [COX5A], 100459812 [COX5A], 100439561 [COX5B], 112130512 [COX6C], 129058855 [COX7A], 112128708 [COX7B], 112128610 [COX7C], 112134903 [COX7C], 129048375 [COX7C]) and HSD17B10.
* PPID activates VDAC1 group (VDAC1, VDAC2, VDAC3, SLC25A5, SLC25A31, SLC25A4, SLC25A6, PPIF, 100435393 [VDAC1], 100445983 [SLC25A4S]).
* CYCS group (CYCS, 100445149 [CYC], 100446348 [CYC], 100462404 [CYC], 112128551 [CYC], 112128606 [CYC], 112128607 [CYC], 112130824 [CYC], 112132396 [CYC], 112133797 [CYC], 112134371 [CYC], 112134675 [CYC], 112134685 [CYC], 112134960 [CYC], 112135506 [CYC], 134759925 [CYC]) activates CASP9.
* CASP9 activates CASP3.
* APAF1 activates CASP9.
* Amyloid beta protein 40/Amyloid beta protein 42 activates TNFRSF1A, CHRM1 group (CHRM1, CHRM3, CHRM5, GRM5), AGER, GRIN1 group (GRIN1, GRIN2A, GRIN2B, GRIN2C, GRIN2D), CACNA1C group (CACNA1C, CACNA1D, CACNA1F, CACNA1S) and CHRNA7.
* Amyloid beta protein 40/Amyloid beta protein 42 indirectly activates DKK1/DKK4/DKK2.
* CHRM1 group activates GNAQ/129052407 [GNAQ].
* GNAQ/129052407 [GNAQ] activates PLCB1 group (PLCB1, PLCB2, PLCB3, PLCB4).
* PLCB1 group activates D-myo-Inositol 1,4,5-trisphosphate.
* D-myo-Inositol 1,4,5-trisphosphate activates ITPR1/ITPR2/ITPR3.
* TNFRSF1A activates FADD.
* FADD activates CASP8.
* CASP8 activates BID and CASP3.
* DKK1/DKK4/DKK2 inhibits WNT1 group (WNT1, WNT2, WNT2B, WNT3, WNT3A, WNT4, WNT5B, WNT5A, WNT6, WNT7A, WNT7B, WNT8A, WNT8B, WNT9A, WNT9B, WNT10B, WNT10A, WNT11, WNT16).
* WNT1 group activates the complex of LRP5/LRP6 + FZD7 group (FZD7, FZD1, FZD2, FZD3, FZD4, FZD5, FZD8, FZD6, FZD9, FZD10).
* The complex of LRP5/LRP6 + FZD7 group activates DVL3/DVL2/DVL1.
* DVL3/DVL2/DVL1 inhibits GSK3B.
* GSK3B activates MAPT by phosphorylation.
* GSK3B inhibits CTNNB1 by phosphorylation.
* MAPT inhibits TUBAL3 group (TUBAL3, TUBA3E, TUBA8, TUBA1B, TUBA1A, TUBA4A, 100434822 [TUBA], 100439869 [TUBA], 100446260 [TUBA], 112129091 [TUBA]) and TUBB group (TUBB, TUBB4B, TUBB1, TUBB4A, TUBB6, TUBB2A, TUBB8, 100434432 [TUBB], 100441382 [TUBB], 100452448 [TUBB], 100452886 [TUBB], 134759675 [TUBB]).
* AGER activates NOX1/CYBB/NOX4 and HRAS/KRAS/NRAS.
* HRAS/KRAS/NRAS activates ARAF/BRAF/RAF1.
* ARAF/BRAF/RAF1 activates MAP2K1/MAP2K2 by phosphorylation.
* MAP2K1/MAP2K2 activates MAPK1/MAPK3 by phosphorylation.
* NOX1/CYBB/NOX4 activates Superoxide.
* Superoxide activates RELA/NFKB1.
* RELA/NFKB1 induces expression of NOS2, PTGS2, TNF, IL6, IL1A/IL1B and CSF1.
* Calcium cation activates PPP3CA group (PPP3CA, PPP3CB, PPP3CC, PPP3R2, PPP3R1), NOS1, CAPN1/CAPN2 and CALM1 group (CALM1, CALM3, CALM2, CALML5, CALML3, CALML6, CALML4, 100455662 [CALM], 103892390 [CALM]).
* Calcium cation indirectly activates MAPK1/MAPK3.
* MAPK1/MAPK3 activates CASP3.
* CALM1 group activates PPP3CA group.
* PPP3CA group activates BAD by dephosphorylation.
* PPP3CA group activates GSK3B.
* GSK3B activates ARAF/BRAF/RAF1 and MAP2K1/MAP2K2 by phosphorylation.
* NOS1 activates Nitric oxide.
* CAPN1/CAPN2 activates CDK5R1.
* PSEN1/PSEN2 activates RYR3 and ITPR1/ITPR2/ITPR3.
* PSEN1/PSEN2 inhibits EIF2AK3 and ERN1.
* PSEN1/PSEN2 indirectly inhibits ATF6.
* EIF2AK3 activates EIF2S1.
* EIF2S1 activates ATF4/100431578 [ATF4].
* ATF4/100431578 [ATF4] induces expression of DDIT3.
* ERN1 activates XBP1.
* ERN1 binds TRAF2.
* TRAF2 activates MAP3K5.
* MAP3K5 activates MAP2K7 by phosphorylation.
* MAP2K7 activates MAPK10/MAPK8/MAPK9 by phosphorylation.
* ATF6 induces expression of XBP1 and DDIT3.
* Amyloid beta protein 40/Amyloid beta protein 42 inhibits the complex of PSMA6 group (PSMA6, PSMA2, PSMA4, PSMA7, PSMA8, PSMA5, PSMA1, PSMA3, PSMB6, PSMB7, PSMB3, PSMB2, PSMB5, PSMB1, PSMB4, 100441663 [PSMA1], 100454868 [PSMB3], 100457600 [PSMB5], 100436515 [PSMB1]) + PSMC2 group (PSMC2, PSMC1, PSMC4, PSMC6, PSMC3, PSMC5, PSMD2, PSMD1, PSMD3, PSMD9, PSMD12, PSMD11, PSMD6, PSMD7, PSMD13, PSMD4, PSMD14, PSMD8, ADRM1, SEM1, 100453576 [PSMC1], 100939541 [PSMC1], 134762139 [PSMC1], 100448201 [PSMC6], 103892083 [PSMC6]).
* 100436165 [CASP12]/100938140 [CASP12] activates CASP3.
* Zinc cation activates GSK3B.
* Amyloid beta protein 40/Amyloid beta protein 42 activates MAP3K5.
* Fe2+ activates CDK5.
* CDK5 activates GSK3B.
* CDK5 activates MAPT by phosphorylation.
* CDK5R1 activates MAPT by phosphorylation.
* CASP3 activates MAPT.
* CASP7 activates MAPT.
* PSEN1 activates GSK3B.
* GSK3B inhibits KIF5B group (KIF5B, KIF5A, KIF5C, KLC2, KLC4, KLC3, KLC1) by phosphorylation.
* [Protein]-N(epsilon)-(carboxymethyl)lysine/[Protein]-N(epsilon)-(carboxyethyl)lysine/[Protein]-pyrraline activates AGER.
* AMBRA1 activates BECN1/BECN2 by phosphorylation.
* TNF activates TNFRSF1A.
* INSR activates IRS1/IRS2/IRS4 by phosphorylation.
* IRS1/IRS2/IRS4 activates PIK3CB group (PIK3CB, PIK3CG, PIK3CA, PIK3CD, PIK3R1, PIK3R3, PIK3R2, PIK3R5).
* PIK3CB group activates Phosphatidylinositol-3,4,5-trisphosphate.
* Phosphatidylinositol-3,4,5-trisphosphate activates AKT1/AKT3/AKT2.
* EIF2AK2 inhibits IRS1/IRS2/IRS4 by phosphorylation.
* MAPK10/MAPK8/MAPK9 inhibits IRS1/IRS2/IRS4 by phosphorylation.
* CHUK/IKBKB/IKBKG inhibits IRS1/IRS2/IRS4 by phosphorylation.
* MTOR inhibits the complex of ULK1/ULK2 + ATG13 + RB1CC1 + ATG101 by phosphorylation.
* The complex of BECN1/BECN2 + PIK3R4 + PIK3C3 + ATG14 + NRBF2 activates 1-Phosphatidyl-1D-myo-inositol 3-phosphate.
* 1-Phosphatidyl-1D-myo-inositol 3-phosphate activates WIPI2/WIPI1.
* ATG2B/ATG2A binds WIPI2/WIPI1.

Genes
* GAPDH (100172694): glyceraldehyde-3-phosphate dehydrogenase [K00134; EC 1.2.1.12]
* WNT2 (100137034): protein Wnt-2 precursor [K00182]
* WNT2B (100460815): protein Wnt-2b isoform X1 [K00182]
* SDHA (100173631): succinate dehydrogenase [ubiquinone] flavoprotein subunit, mitochondrial precursor [K00234; EC 1.3.5.1]
* 100446843: LOW QUALITY PROTEIN: succinate dehydrogenase [ubiquinone] flavoprotein subunit, mitochondrial-like [K00234; EC 1.3.5.1]
* SDHB (100437700): succinate dehydrogenase [ubiquinone] iron-sulfur subunit, mitochondrial [K00235; EC 1.3.5.1]
* SDHC (100936632): succinate dehydrogenase cytochrome b560 subunit, mitochondrial isoform X1 [K00236]
* SDHD (100172275): succinate dehydrogenase [ubiquinone] cytochrome b small subunit, mitochondrial [K00237]
* 100937193: succinate dehydrogenase (ubiquinone) membrane anchor subunit [K00237]
* WNT3 (100431449): proto-oncogene Wnt-3 [K00312]
* WNT3A (100448240): protein Wnt-3a isoform X1 [K00312]
* WNT4 (100436330): protein Wnt-4 [K00408]
* WNT4 (129047295): protein Wnt-4 [K00408]
* UQCRFS1 (100459356): cytochrome b-c1 complex subunit Rieske, mitochondrial [K00411; EC 7.1.1.8]
* CYTB (808483): cytochrome b [K00412]
* CYC1 (100451363): ubiquinol-cytochrome c reductase cytochrome c1 subunit [K00413]
* UQCRC1 (100452425): cytochrome b-c1 complex subunit 1, mitochondrial [K00414]
* 100451861: cytochrome b-c1 complex subunit 2, mitochondrial-like [K00415]
* UQCRC2 (100456655): cytochrome b-c1 complex subunit 2, mitochondrial [K00415]
* 103889540: cytochrome b-c1 complex subunit 2, mitochondrial-like isoform X1 [K00415]
* UQCRH (100450040): ubiquinol-cytochrome c reductase subunit 6 [K00416]
* 100458370: ubiquinol-cytochrome c reductase subunit 6 [K00416]
* UQCRB (100172279): cytochrome b-c1 complex subunit 7 [K00417]
* 100440809: ubiquinol-cytochrome c reductase subunit 7 [K00417]
* 100939357: ubiquinol-cytochrome c reductase subunit 7 [K00417]
* UQCRQ (100173822): cytochrome b-c1 complex subunit 8 [K00418]
* 100441037: ubiquinol-cytochrome c reductase subunit 8 [K00418]
* UQCR10 (100173591): ubiquinol-cytochrome c reductase complex (7.2 kD) [K00419]
* 100445826: ubiquinol-cytochrome c reductase subunit 9 [K00419]
* UQCR11 (100173092): cytochrome b-c1 complex subunit 10 [K00420]
* WNT5B (100174132): protein Wnt-5b precursor [K00444]
* WNT5A (100447525): protein Wnt-5a isoform X1 [K00444]
* WNT6 (100440643): protein Wnt-6 [K00445]
* WNT7A (100441147): protein Wnt-7a [K00572]
* WNT7B (100451196): protein Wnt-7b isoform X1 [K00572]
* WNT8A (100448766): protein Wnt-8a isoform X1 [K00714]
* WNT8B (100450268): protein Wnt-8b [K00714]
* PIK3C3 (100445919): phosphatidylinositol 3-kinase catalytic subunit type 3 isoform X1 [K00914; EC 2.7.1.137]
* PIK3CB (100432846): phosphatidylinositol 4,5-bisphosphate 3-kinase catalytic subunit beta isoform isoform X1 [K00922; EC 2.7.1.153]
* PIK3CG (100453085): phosphatidylinositol 4,5-bisphosphate 3-kinase catalytic subunit gamma isoform [K00922; EC 2.7.1.153]
* PIK3CA (100453779): phosphatidylinositol 4,5-bisphosphate 3-kinase catalytic subunit alpha isoform [K00922; EC 2.7.1.153]
* PIK3CD (103889133): phosphatidylinositol 4,5-bisphosphate 3-kinase catalytic subunit delta isoform isoform X1 [K00922; EC 2.7.1.153]
* LPL (100443394): lipoprotein lipase [K01059; EC 3.1.1.34]
* WNT9A (100452135): protein Wnt-9a [K01064]
* WNT9B (100462535): protein Wnt-9b isoform X1 [K01064]
* WNT10B (100440744): protein Wnt-10b [K01357]
* WNT10A (100441013): protein Wnt-10a [K01357]
* CAPN1 (100174090): calpain-1 catalytic subunit [K01367; EC 3.4.22.52]
* WNT11 (100443554): protein Wnt-11 [K01384]
* MME (100173750): neprilysin [K01389; EC 3.4.24.11]
* IDE (100434053): insulin-degrading enzyme isoform X1 [K01408; EC 3.4.24.56]
* WNT16 (100452466): protein Wnt-16 [K01558]
* APAF1 (100459074): apoptotic protease-activating factor 1 [K02084]
* APC (100431482): adenomatous polyposis coli protein isoform X2 [K02085]
* APC2 (100435472): adenomatous polyposis coli protein 2 isoform X1 [K02085]
* CDK5 (100442658): cyclin-dependent-like kinase 5 [K02090; EC 2.7.11.22]
* CTNNB1 (100173739): catenin beta-1 [K02105]
* ATP8 (808474): ATP synthase F0 subunit 8 [K02125]
* ATP6 (808485): ATP synthase F0 subunit 6 [K02126]
* ATP5PB (100171475): ATP synthase F(0) complex subunit B1, mitochondrial precursor [K02127]
* ATP5MC3 (100171455): ATP synthase F(0) complex subunit C3, mitochondrial precursor [K02128]
* ATP5MC2 (100172599): ATP synthase F(0) complex subunit C2, mitochondrial precursor [K02128]
* 100438813: F-type H+-transporting ATPase subunit c [K02128]
* ATP5MC1 (100450621): ATP synthase F(0) complex subunit C1, mitochondrial [K02128]
* 100454018: F-type H+-transporting ATPase subunit c [K02128]
* 129049334: F-type H+-transporting ATPase subunit c [K02128]
* ATP5PF (100172310): ATP synthase-coupling factor 6, mitochondrial precursor [K02131]
* ATP5F1A (100173854): ATP synthase subunit alpha, mitochondrial precursor [K02132]
* ATP5F1B (100457861): ATP synthase subunit beta, mitochondrial [K02133; EC 7.1.2.2]
* ATP5F1D (100461440): ATP synthase subunit delta, mitochondrial [K02134]
* ATP5F1E (103888842): ATP synthase subunit epsilon, mitochondrial [K02135]
* 112128617: uncharacterized protein LOC112128617 [K02135]
* 134759864: F-type H+-transporting ATPase subunit epsilon [K02135]
* ATP5F1C (100447834): ATP synthase subunit gamma, mitochondrial isoform X1 [K02136]
* ATP5PO (100172045): ATP synthase subunit O, mitochondrial precursor [K02137]
* ATP5PD (100440784): ATP synthase subunit d, mitochondrial [K02138]
* 100458685: F-type H+-transporting ATPase subunit d [K02138]
* AXIN1 (100434225): axin-1 isoform X1 [K02157]
* BAD (100454097): bcl2-associated agonist of cell death isoform X2 [K02158]
* DKK1 (100435550): dickkopf 1/2/4 [K02165]
* DKK4 (100442184): dickkopf 1/2/4 [K02165]
* DKK2 (100445173): dickkopf 1/2/4 [K02165]
* CALM1 (100172680): calmodulin-1 [K02183]
* CALM3 (100172890): calmodulin [K02183]
* CALM2 (100173214): calmodulin-2 [K02183]
* CALML5 (100436432): calmodulin-like protein 5 [K02183]
* CALML3 (100436811): calmodulin-like protein 3 [K02183]
* CALML6 (100444426): calmodulin-like protein 6 isoform X1 [K02183]
* CALML4 (100451658): calmodulin-like protein 4 isoform X1 [K02183]
* 100455662: calmodulin-alpha-like [K02183]
* 103892390: calmodulin-like [K02183]
* CASP3 (100435491): caspase-3 [K02187; EC 3.4.22.56]
* FZD2 (100452043): frizzled-2 [K02235]
* COX1 (808482): cytochrome c oxidase subunit I [K02256; EC 7.1.1.9]
* COX2 (808475): cytochrome c oxidase subunit II [K02261]
* COX3 (808480): cytochrome c oxidase subunit III [K02262]
* COX4I1 (100173464): cytochrome c oxidase subunit 4 isoform 1, mitochondrial [K02263]
* COX4I2 (100448759): cytochrome c oxidase subunit 4 [K02263]
* 100431194: cytochrome c oxidase subunit 5A, mitochondrial-like [K02264]
* 100459812: cytochrome c oxidase subunit 5a [K02264]
* COX5A (100461926): cytochrome c oxidase subunit 5a [K02264]
* COX5B (100171718): cytochrome c oxidase subunit 5B, mitochondrial precursor [K02265]
* 100439561: cytochrome c oxidase subunit 5b [K02265]
* COX5B (129388377): cytochrome c oxidase subunit 5B [K02265]
* COX6A2 (100172268): cytochrome c oxidase subunit 6A2, mitochondrial precursor [K02266]
* COX6A1 (103892145): cytochrome c oxidase subunit 6A1, mitochondrial [K02266]
* COX6B1 (100172105): cytochrome c oxidase subunit 6B1 [K02267]
* COX6B2 (100451317): cytochrome c oxidase subunit 6b [K02267]
* COX6C (100172239): cytochrome c oxidase subunit 6C [K02268]
* 112130512: cytochrome c oxidase subunit 6c [K02268]
* COX7A1 (100434042): cytochrome c oxidase subunit 7a [K02270]
* COX7A2 (100462105): cytochrome c oxidase subunit 7a [K02270]
* 129058855: cytochrome c oxidase subunit 7a [K02270]
* COX7B (100172849): cytochrome c oxidase subunit 7B, mitochondrial precursor [K02271]
* COX7B2 (100451432): cytochrome c oxidase subunit 7b [K02271]
* 112128708: cytochrome c oxidase subunit 7b [K02271]
* COX7C (100174116): cytochrome c oxidase subunit 7C, mitochondrial [K02272]
* 112128610: cytochrome c oxidase subunit 7c [K02272]
* 112134903: cytochrome c oxidase subunit 7c [K02272]
* 129048375: cytochrome c oxidase subunit 7c [K02272]
* COX8A (100172325): cytochrome c oxidase subunit 8A, mitochondrial [K02273]
* COX8C (100450286): cytochrome c oxidase subunit 8 [K02273]
* FZD3 (100457942): frizzled-3 [K02329]
* DVL3 (100448038): segment polarity protein dishevelled homolog DVL-3 isoform X1 [K02353]
* DVL2 (100454011): segment polarity protein dishevelled homolog DVL-2 isoform X2 [K02353]
* DVL1 (100454488): segment polarity protein dishevelled homolog DVL-1 isoform X1 [K02353]
* FZD4 (100447615): frizzled-4 [K02354]
* FADD (100439256): FAS-associated death domain protein [K02373]
* FZD5 (100458618): frizzled-5 [K02375]
* FZD8 (112135184): frizzled-8 [K02375]
* FZD6 (100172142): frizzled-6 precursor [K02376]
* FZD7 (100437467): frizzled-7 [K02432]
* FZD1 (100444369): frizzled-1 [K02432]
* NFKB1 (100461595): nuclear factor NF-kappa-B p105 subunit isoform X3 [K02580]
* PIK3R1 (100173589): phosphatidylinositol 3-kinase regulatory subunit alpha [K02649]
* PIK3R3 (100174298): phosphatidylinositol 3-kinase regulatory subunit gamma [K02649]
* PIK3R2 (100437617): phosphatidylinositol 3-kinase regulatory subunit beta [K02649]
* PIK3R5 (100455593): phosphoinositide 3-kinase regulatory subunit 5 isoform X3 [K02649]
* PSMA1 (100171670): proteasome subunit alpha type-1 [K02725; EC 3.4.25.1]
* 100441663: 20S proteasome subunit alpha 6 [K02725; EC 3.4.25.1]
* PSMA2 (100437528): proteasome subunit alpha type-2 [K02726; EC 3.4.25.1]
* PSMA3 (100434960): proteasome subunit alpha type-3 [K02727; EC 3.4.25.1]
* PSMA4 (100456079): proteasome subunit alpha type-4 isoform X1 [K02728; EC 3.4.25.1]
* PSMA5 (100458349): proteasome subunit alpha type-5 isoform X1 [K02729; EC 3.4.25.1]
* PSMA6 (100456890): proteasome subunit alpha type-6 isoform X1 [K02730; EC 3.4.25.1]
* PSMA7 (100171943): proteasome subunit alpha type-7 [K02731; EC 3.4.25.1]
* PSMA8 (100446297): proteasome subunit alpha type-7-like isoform X1 [K02731; EC 3.4.25.1]
* 100436515: proteasome subunit beta type-1 [K02732; EC 3.4.25.1]
* PSMB1 (100437390): proteasome subunit beta type-1 [K02732; EC 3.4.25.1]
* PSMB2 (100443078): proteasome subunit beta type-2 isoform X1 [K02734; EC 3.4.25.1]
* 100454868: 20S proteasome subunit beta 3 [K02735; EC 3.4.25.1]
* PSMB3 (100459476): proteasome subunit beta type-3 [K02735; EC 3.4.25.1]
* PSMB4 (100454115): proteasome subunit beta type-4 [K02736; EC 3.4.25.1]
* PSMB5 (100173015): proteasome subunit beta type-5 precursor [K02737; EC 3.4.25.1]
* 100457600: proteasome subunit beta type-5-like [K02737; EC 3.4.25.1]
* PSMB6 (100458127): proteasome subunit beta type-6 isoform X1 [K02738; EC 3.4.25.1]
* PSMB7 (100450130): proteasome subunit beta type-7 [K02739; EC 3.4.25.1]
* HRAS (100459427): GTPase HRas isoform X1 [K02833]
* FZD9 (100438736): frizzled-9 [K02842]
* FZD10 (100442825): frizzled-10 [K02842]
* PSMD2 (100172819): 26S proteasome regulatory subunit N1 [K03028]
* PSMD4 (103891472): 26S proteasome regulatory subunit N10 [K03029]
* PSMD14 (100435593): 26S proteasome non-ATPase regulatory subunit 14 [K03030]
* PSMD8 (100171816): 26S proteasome regulatory subunit N12 [K03031]
* PSMD1 (100173695): 26S proteasome regulatory subunit N2 [K03032]
* PSMD3 (100442855): 26S proteasome regulatory subunit N3 [K03033]
* PSMD12 (100172410): 26S proteasome regulatory subunit N5 [K03035]
* PSMD11 (100448140): 26S proteasome regulatory subunit N6 [K03036]
* PSMD6 (100451918): 26S proteasome regulatory subunit N7 [K03037]
* PSMD7 (100437706): 26S proteasome regulatory subunit N8 [K03038]
* PSMD13 (100454341): 26S proteasome regulatory subunit N9 [K03039]
* PSMC2 (100173102): 26S proteasome regulatory subunit T1 [K03061]
* PSMC1 (100433781): 26S proteasome regulatory subunit 4 [K03062]
* 100453576: 26S proteasome regulatory subunit T2 [K03062]
* 100939541: 26S proteasome regulatory subunit T2 [K03062]
* 134762139: 26S proteasome regulatory subunit T2 [K03062]
* PSMC4 (100441277): 26S proteasome regulatory subunit T3 [K03063]
* PSMC6 (100445379): 26S proteasome regulatory subunit T4 [K03064]
* 100448201: 26S proteasome regulatory subunit T4 [K03064]
* 103892083: 26S proteasome regulatory subunit T4 [K03064]
* PSMC3 (100448468): 26S proteasome regulatory subunit T5 [K03065]
* PSMC5 (100174487): 26S proteasome regulatory subunit T6 [K03066]
* LRP5 (100449188): low-density lipoprotein receptor-related protein 5 isoform X1 [K03068]
* LRP6 (100452008): low-density lipoprotein receptor-related protein 6 isoform X1 [K03068]
* FRAT1 (100461775): proto-oncogene FRAT1 [K03069]
* GSK3B (100447772): glycogen synthase kinase-3 beta isoform X1 [K03083; EC 2.7.11.26]
* FRAT2 (100462141): GSK-3-binding protein FRAT2 [K03096]
* CSNK2A1 (100173187): casein kinase II subunit alpha [K03097; EC 2.7.11.1]
* CSNK2A2 (100450298): casein kinase II subunit alpha' isoform X1 [K03097; EC 2.7.11.1]
* CSNK2B (100452206): casein kinase II subunit beta [K03115]
* TNF (100447558): tumor necrosis factor [K03156]
* TNFRSF1A (100438667): tumor necrosis factor receptor superfamily member 1A [K03158]
* TRAF2 (100458089): TNF receptor-associated factor 2 [K03173; EC 2.3.2.27]
* WNT1 (100441356): proto-oncogene Wnt-1 [K03209]
* EIF2S1 (100174029): eukaryotic translation initiation factor 2 subunit 1 [K03237]
* CAPN2 (100445754): calpain-2 catalytic subunit [K03853; EC 3.4.22.53]
* CAPN2 (129047251): calpain-2 catalytic subunit [K03853; EC 3.4.22.53]
* ND1 (808473): NADH dehydrogenase subunit 1 [K03878; EC 7.1.1.2]
* ND2 (808478): NADH dehydrogenase subunit 2 [K03879; EC 7.1.1.2]
* ND3 (808479): NADH dehydrogenase subunit 3 [K03880; EC 7.1.1.2]
* ND4 (808481): NADH dehydrogenase subunit 4 [K03881; EC 7.1.1.2]
* ND4L (808477): NADH dehydrogenase subunit 4L [K03882; EC 7.1.1.2]
* ND5 (808484): NADH dehydrogenase subunit 5 [K03883; EC 7.1.1.2]
* 129058821: NADH-ubiquinone oxidoreductase chain 6 [K03884; EC 7.1.1.2]
